Homologous recombination - Archaeoglobus veneficus
KEGG pathway ave03440
Organism: Archaeoglobus veneficus (Prokaryotes > Archaea > Methanobacteriota > Archaeoglobus)
Genes are placed on KEGG's reference pathway by orthology. The organism may not use every step.
Class: Genetic Information Processing > Replication and repair

Genes
Arcve_1826: phosphoesterase RecJ domain protein [K07462; EC 3.1.-.-]
Arcve_0032: phosphoesterase RecJ domain protein [K07462; EC 3.1.-.-]
Arcve_0321: phosphoesterase RecJ domain protein [K07462; EC 3.1.-.-]
Arcve_0333: DNA polymerase III, epsilon subunit [K02342; EC 2.7.7.7]
